Citrate cycle (TCA cycle) - Physcomitrium patens (spreading earthmoss)
KEGG pathway ppp00020
Organism: Physcomitrium patens (spreading earthmoss) (Eukaryotes > Plants > other Land plants > Mosses)
Derived from the reference map by orthology, which does not show that the pathway is active here.
Class: Metabolism > Carbohydrate metabolism

Citrate cycle (TCA cycle, Krebs cycle) (module M00009, complete in this genome)
1) Acetyl-CoA + Oxaloacetate <=> Citrate. Citrate + CoA <=> Acetyl-CoA + H2O + Oxaloacetate (R00351, EC 2.3.3.1). Catalysed by citrate synthase: 112275853, 112280492, 112289638, 112290662.
2) Citrate <=> Isocitrate. Citrate <=> cis-Aconitate + H2O (R01325, EC 4.2.1.3). Catalysed by aconitate hydratase: 112279919, 112286643, 112292378, 112292402. Then: Isocitrate <=> cis-Aconitate + H2O (R01900, EC 4.2.1.3). Catalysed by aconitate hydratase: 112279919, 112286643, 112292378, 112292402. Alternatively: Citrate <=> Isocitrate (R01324, EC 4.2.1.3). Catalysed by aconitate hydratase: 112279919, 112286643, 112292378, 112292402.
3) Isocitrate => 2-Oxoglutarate. Isocitrate + NADP+ <=> Oxalosuccinate + NADPH + H+ (R01899, EC 1.1.1.42). Catalysed by isocitrate dehydrogenase: 112273684, 112287777. Then: Oxalosuccinate <=> 2-Oxoglutarate + CO2 (R00268, EC 1.1.1.42). Catalysed by isocitrate dehydrogenase: 112273684, 112287777. Alternatively: Isocitrate + NADP+ <=> 2-Oxoglutarate + CO2 + NADPH + H+ (R00267, EC 1.1.1.42). Catalysed by isocitrate dehydrogenase: 112273684, 112287777. Alternatively: Isocitrate + NAD+ <=> 2-Oxoglutarate + CO2 + NADH + H+ (R00709, EC 1.1.1.41). Catalysed by isocitrate dehydrogenase (NAD+): 112273012, 112276969, 112286491, 112286085, 112286339, 112292348.
4) 2-Oxoglutarate + Enzyme N6-(lipoyl)lysine => [Dihydrolipoyllysine-residue succinyltransferase] S-succinyldihydrolipoyllysine. 2-Oxoglutarate + Thiamin diphosphate <=> 3-Carboxy-1-hydroxypropyl-ThPP + CO2 (R00621, EC 1.2.4.2). Catalysed by 2-oxoglutarate dehydrogenase E1 component: 112275989, 112283553, 112283994. Then: 3-Carboxy-1-hydroxypropyl-ThPP + Enzyme N6-(lipoyl)lysine <=> [Dihydrolipoyllysine-residue succinyltransferase] S-succinyldihydrolipoyllysine + Thiamin diphosphate (R03316, EC 1.2.4.2). Catalysed by 2-oxoglutarate dehydrogenase E1 component: 112275989, 112283553, 112283994. Alternatively: 2-Oxoglutarate + Enzyme N6-(lipoyl)lysine <=> [Dihydrolipoyllysine-residue succinyltransferase] S-succinyldihydrolipoyllysine + CO2 (R01700, EC 1.2.4.2). Catalysed by 2-oxoglutarate dehydrogenase E1 component: 112275989, 112283553, 112283994.
5) [Dihydrolipoyllysine-residue succinyltransferase] S-succinyldihydrolipoyllysine <=> Succinyl-CoA + Enzyme N6-(dihydrolipoyl)lysine. Succinyl-CoA + Enzyme N6-(dihydrolipoyl)lysine <=> CoA + [Dihydrolipoyllysine-residue succinyltransferase] S-succinyldihydrolipoyllysine (R02570, EC 2.3.1.61). Catalysed by 2-oxoglutarate dehydrogenase E2 component (dihydrolipoamide succinyltransferase): 112282336, 112284418.
6) Enzyme N6-(dihydrolipoyl)lysine <=> Enzyme N6-(lipoyl)lysine. Enzyme N6-(dihydrolipoyl)lysine + NAD+ <=> Enzyme N6-(lipoyl)lysine + NADH + H+ (R07618, EC 1.8.1.4). Catalysed by dihydrolipoyl dehydrogenase: 112279495, 112285656, 112290022, 112294508.
7) Succinyl-CoA <=> Succinate. GTP + Succinate + CoA <=> GDP + Orthophosphate + Succinyl-CoA (R00432, EC 6.2.1.4). Catalysed by succinyl-CoA synthetase alpha subunit: 112283413, 112287756, 112291887; succinyl-CoA synthetase beta subunit: 112273605. Alternatively: ITP + Succinate + CoA <=> IDP + Orthophosphate + Succinyl-CoA (R00727, EC 6.2.1.4). Catalysed by succinyl-CoA synthetase alpha subunit: 112283413, 112287756, 112291887; succinyl-CoA synthetase beta subunit: 112273605.
8) Succinate <=> Fumarate. Quinone + Succinate <=> Hydroquinone + Fumarate (R02164, EC 1.3.5.1). Catalysed by succinate dehydrogenase (ubiquinone) flavoprotein subunit: 112278452, 112283658; succinate dehydrogenase (ubiquinone) iron-sulfur subunit: 112289680; succinate dehydrogenase (ubiquinone) cytochrome b560 subunit: sdh3 (3989115); succinate dehydrogenase (ubiquinone) subunit 4: sdh4 (3989116).
9) Fumarate <=> (S)-Malate. (S)-Malate <=> Fumarate + H2O (R01082, EC 4.2.1.2). Catalysed by fumarate hydratase, class II: 112273038, 112276185.
10) (S)-Malate <=> Oxaloacetate. (S)-Malate + NAD+ <=> Oxaloacetate + NADH + H+ (R00342, EC 1.1.1.37). Catalysed by malate dehydrogenase: 112273839; malate dehydrogenase: 112280991, 112283037, 112285379, 112288564, 112290003, 112294408.

Pyruvate oxidation, pyruvate => acetyl-CoA (module M00307, complete in this genome)
1) Pyruvate + Thiamin diphosphate => 2-(alpha-Hydroxyethyl)thiamine diphosphate. Pyruvate + Thiamin diphosphate <=> 2-(alpha-Hydroxyethyl)thiamine diphosphate + CO2 (R00014, EC 1.2.4.1). Catalysed by pyruvate dehydrogenase E1 component subunit alpha: 112280645, 112281163, 112282079, 112287069, 112286852, 112289574, 112292820; pyruvate dehydrogenase E1 component subunit beta: 112273681, 112275926, 112276394, 112286153.
2) 2-(alpha-Hydroxyethyl)thiamine diphosphate + Enzyme N6-(lipoyl)lysine <=> [Dihydrolipoyllysine-residue acetyltransferase] S-acetyldihydrolipoyllysine + Thiamin diphosphate (R03270, EC 1.2.4.1). Catalysed by pyruvate dehydrogenase E1 component subunit alpha: 112280645, 112281163, 112282079, 112287069, 112286852, 112289574, 112292820; pyruvate dehydrogenase E1 component subunit beta: 112273681, 112275926, 112276394, 112286153.
3) [Dihydrolipoyllysine-residue acetyltransferase] S-acetyldihydrolipoyllysine <=> Acetyl-CoA + Enzyme N6-(dihydrolipoyl)lysine. Acetyl-CoA + Enzyme N6-(dihydrolipoyl)lysine <=> CoA + [Dihydrolipoyllysine-residue acetyltransferase] S-acetyldihydrolipoyllysine (R02569, EC 2.3.1.12). Catalysed by pyruvate dehydrogenase E2 component (dihydrolipoyllysine-residue acetyltransferase): 112279806, 112286355, 112290852, 112292132, 112292606.
  Alternative to steps 1-3: Pyruvate => Acetyl-CoA. Pyruvate + CoA + NAD+ <=> Acetyl-CoA + CO2 + NADH + H+ (R00209, EC 1.2.1.104). Catalysed by pyruvate dehydrogenase E1 component subunit alpha: 112280645, 112281163, 112282079, 112287069, 112286852, 112289574, 112292820; pyruvate dehydrogenase E1 component subunit beta: 112273681, 112275926, 112276394, 112286153; dihydrolipoyl dehydrogenase: 112279495, 112285656, 112290022, 112294508; pyruvate dehydrogenase E2 component (dihydrolipoyllysine-residue acetyltransferase): 112279806, 112286355, 112290852, 112292132, 112292606.
4) Enzyme N6-(dihydrolipoyl)lysine <=> Enzyme N6-(lipoyl)lysine. Reaction R07618 (112279495, 112285656, 112290022, 112294508), as in step 6 of module M00009.

Further reactions
  Acetyl-CoA + Oxaloacetate <=> Citrate. ATP + Citrate + CoA <=> ADP + Orthophosphate + Acetyl-CoA + Oxaloacetate (R00352, EC 2.3.3.8). Catalysed by ATP citrate (pro-S)-lyase: 112275098, 112280681, 112286010, 112289577.
  Oxaloacetate => Phosphoenolpyruvate. ATP + Oxaloacetate <=> ADP + Phosphoenolpyruvate + CO2 (R00341, EC 4.1.1.49). Catalysed by phosphoenolpyruvate carboxykinase (ATP): 112277699, 112281617, 112280280, 112290510.

Modules complete in this genome
  Citrate cycle, first carbon oxidation, oxaloacetate => 2-oxoglutarate (M00010)
  Citrate cycle, second carbon oxidation, 2-oxoglutarate => oxaloacetate (M00011)
  Gluconeogenesis, oxaloacetate => fructose-6P (M00003)
  Citrate cycle (TCA cycle, Krebs cycle) (M00009)
  Pyruvate oxidation, pyruvate => acetyl-CoA (M00307)
